A KEGG organism pathway
Organism: Pelotomaculum thermopropionicum (Prokaryotes > Bacteria > Clostridia > Pelotomaculum)
Genes are placed on KEGG's reference pathway by orthology. The organism may not use every step.

## Reaction sequence 1
(1) Acetyl-[acyl-carrier protein] + Malonyl-[acyl-carrier protein] => Acetoacetyl-[acp]. Acetyl-[acyl-carrier protein] + Malonyl-[acyl-carrier protein] <=> Acetoacetyl-[acp] + CO2 + Acyl-carrier protein (R04355, EC 2.3.1.179). Catalysed by 3-oxoacyl-[acyl-carrier-protein] synthase II: FabB (PTH_1739).
(2) Acetoacetyl-[acp] <=> (3R)-3-Hydroxybutanoyl-[acyl-carrier protein]. (3R)-3-Hydroxybutanoyl-[acyl-carrier protein] + NADP+ <=> Acetoacetyl-[acp] + NADPH + H+ (R04533, EC 1.1.1.100). Catalysed by 3-oxoacyl-[acyl-carrier protein] reductase: FabG (PTH_1742).
(3) (3R)-3-Hydroxybutanoyl-[acyl-carrier protein] <=> But-2-enoyl-[acyl-carrier protein]. (3R)-3-Hydroxybutanoyl-[acyl-carrier protein] <=> But-2-enoyl-[acyl-carrier protein] + H2O (R04428, EC 4.2.1.59). Catalysed by 3-hydroxyacyl-[acyl-carrier-protein] dehydratase: FabA (PTH_2770).
(4) But-2-enoyl-[acyl-carrier protein] <=> Butyryl-[acp]. Butyryl-[acp] + NAD+ <=> But-2-enoyl-[acyl-carrier protein] + NADH + H+ (R04429, EC 1.3.1.9). Catalysed by enoyl-[acyl-carrier protein] reductase II: PTH_1744.
(5) Butyryl-[acp] + Malonyl-[acyl-carrier protein] => 3-Oxohexanoyl-[acp]. Butyryl-[acp] + Malonyl-[acyl-carrier protein] <=> 3-Oxohexanoyl-[acp] + CO2 + Acyl-carrier protein (R04952, EC 2.3.1.179). Catalysed by 3-oxoacyl-[acyl-carrier-protein] synthase II: FabB.
(6) 3-Oxohexanoyl-[acp] <=> (3R)-3-Hydroxyhexanoyl-[acyl-carrier protein]. (3R)-3-Hydroxyhexanoyl-[acyl-carrier protein] + NADP+ <=> 3-Oxohexanoyl-[acp] + NADPH + H+ (R04953, EC 1.1.1.100). Catalysed by 3-oxoacyl-[acyl-carrier protein] reductase: FabG.
(7) (3R)-3-Hydroxyhexanoyl-[acyl-carrier protein] <=> trans-Hex-2-enoyl-[acp]. (3R)-3-Hydroxyhexanoyl-[acyl-carrier protein] <=> trans-Hex-2-enoyl-[acp] + H2O (R04954, EC 4.2.1.59). Catalysed by 3-hydroxyacyl-[acyl-carrier-protein] dehydratase: FabA.
(8) trans-Hex-2-enoyl-[acp] <=> Hexanoyl-[acp]. Hexanoyl-[acp] + NAD+ <=> trans-Hex-2-enoyl-[acp] + NADH + H+ (R04955, EC 1.3.1.9). Catalysed by enoyl-[acyl-carrier protein] reductase II: PTH_1744.
(9) Hexanoyl-[acp] + Malonyl-[acyl-carrier protein] => 3-Oxooctanoyl-[acp]. Hexanoyl-[acp] + Malonyl-[acyl-carrier protein] <=> 3-Oxooctanoyl-[acp] + CO2 + Acyl-carrier protein (R04957, EC 2.3.1.179). Catalysed by 3-oxoacyl-[acyl-carrier-protein] synthase II: FabB.
(10) 3-Oxooctanoyl-[acp] <=> (3R)-3-Hydroxyoctanoyl-[acyl-carrier protein]. (3R)-3-Hydroxyoctanoyl-[acyl-carrier protein] + NADP+ <=> 3-Oxooctanoyl-[acp] + NADPH + H+ (R04536, EC 1.1.1.100). Catalysed by 3-oxoacyl-[acyl-carrier protein] reductase: FabG.
(11) (3R)-3-Hydroxyoctanoyl-[acyl-carrier protein] <=> trans-Oct-2-enoyl-[acp]. (3R)-3-Hydroxyoctanoyl-[acyl-carrier protein] <=> trans-Oct-2-enoyl-[acp] + H2O (R04537, EC 4.2.1.59). Catalysed by 3-hydroxyacyl-[acyl-carrier-protein] dehydratase: FabA.
(12) trans-Oct-2-enoyl-[acp] <=> Octanoyl-[acp]. Octanoyl-[acp] + NAD+ <=> trans-Oct-2-enoyl-[acp] + NADH + H+ (R04958, EC 1.3.1.9). Catalysed by enoyl-[acyl-carrier protein] reductase II: PTH_1744.
(13) Octanoyl-[acp] + Malonyl-[acyl-carrier protein] => 3-Oxodecanoyl-[acp]. Octanoyl-[acp] + Malonyl-[acyl-carrier protein] <=> 3-Oxodecanoyl-[acp] + CO2 + Acyl-carrier protein (R04960, EC 2.3.1.179). Catalysed by 3-oxoacyl-[acyl-carrier-protein] synthase II: FabB.
(14) 3-Oxodecanoyl-[acp] <=> (3R)-3-Hydroxydecanoyl-[acyl-carrier protein]. (3R)-3-Hydroxydecanoyl-[acyl-carrier protein] + NADP+ <=> 3-Oxodecanoyl-[acp] + NADPH (R04534, EC 1.1.1.100). Catalysed by 3-oxoacyl-[acyl-carrier protein] reductase: FabG.
(15) (3R)-3-Hydroxydecanoyl-[acyl-carrier protein] <=> trans-Dec-2-enoyl-[acp]. (3R)-3-Hydroxydecanoyl-[acyl-carrier protein] <=> trans-Dec-2-enoyl-[acp] + H2O (R04535, EC 4.2.1.59). Catalysed by 3-hydroxyacyl-[acyl-carrier-protein] dehydratase: FabA.
(16) trans-Dec-2-enoyl-[acp] <=> Decanoyl-[acp]. Decanoyl-[acp] + NAD+ <=> trans-Dec-2-enoyl-[acp] + NADH + H+ (R04961, EC 1.3.1.9). Catalysed by enoyl-[acyl-carrier protein] reductase II: PTH_1744.
(17) Decanoyl-[acp] + Malonyl-[acyl-carrier protein] => 3-Oxododecanoyl-[acp]. Decanoyl-[acp] + Malonyl-[acyl-carrier protein] <=> 3-Oxododecanoyl-[acp] + CO2 + Acyl-carrier protein (R04963, EC 2.3.1.179). Catalysed by 3-oxoacyl-[acyl-carrier-protein] synthase II: FabB.
(18) 3-Oxododecanoyl-[acp] <=> (3R)-3-Hydroxydodecanoyl-[acyl-carrier protein]. (3R)-3-Hydroxydodecanoyl-[acyl-carrier protein] + NADP+ <=> 3-Oxododecanoyl-[acp] + NADPH + H+ (R04964, EC 1.1.1.100). Catalysed by 3-oxoacyl-[acyl-carrier protein] reductase: FabG.
(19) (3R)-3-Hydroxydodecanoyl-[acyl-carrier protein] <=> trans-Dodec-2-enoyl-[acp]. (3R)-3-Hydroxydodecanoyl-[acyl-carrier protein] <=> trans-Dodec-2-enoyl-[acp] + H2O (R04965, EC 4.2.1.59). Catalysed by 3-hydroxyacyl-[acyl-carrier-protein] dehydratase: FabA.
(20) trans-Dodec-2-enoyl-[acp] <=> Dodecanoyl-[acyl-carrier protein]. Dodecanoyl-[acyl-carrier protein] + NAD+ <=> trans-Dodec-2-enoyl-[acp] + NADH + H+ (R04724, EC 1.3.1.9). Catalysed by enoyl-[acyl-carrier protein] reductase II: PTH_1744.
(21) Dodecanoyl-[acyl-carrier protein] + Malonyl-[acyl-carrier protein] => 3-Oxotetradecanoyl-[acp]. Dodecanoyl-[acyl-carrier protein] + Malonyl-[acyl-carrier protein] <=> 3-Oxotetradecanoyl-[acp] + CO2 + Acyl-carrier protein (R04726, EC 2.3.1.179). Catalysed by 3-oxoacyl-[acyl-carrier-protein] synthase II: FabB.
(22) 3-Oxotetradecanoyl-[acp] <=> (3R)-3-Hydroxytetradecanoyl-[acyl-carrier protein]. (3R)-3-Hydroxytetradecanoyl-[acyl-carrier protein] + NADP+ <=> 3-Oxotetradecanoyl-[acp] + NADPH + H+ (R04566, EC 1.1.1.100). Catalysed by 3-oxoacyl-[acyl-carrier protein] reductase: FabG.
(23) (3R)-3-Hydroxytetradecanoyl-[acyl-carrier protein] <=> trans-Tetradec-2-enoyl-[acp]. (3R)-3-Hydroxytetradecanoyl-[acyl-carrier protein] <=> trans-Tetradec-2-enoyl-[acp] + H2O (R04568, EC 4.2.1.59). Catalysed by 3-hydroxyacyl-[acyl-carrier-protein] dehydratase: FabA.
(24) trans-Tetradec-2-enoyl-[acp] <=> Tetradecanoyl-[acp]. Tetradecanoyl-[acp] + NAD+ <=> trans-Tetradec-2-enoyl-[acp] + NADH + H+ (R04966, EC 1.3.1.9). Catalysed by enoyl-[acyl-carrier protein] reductase II: PTH_1744.
(25) Tetradecanoyl-[acp] + Malonyl-[acyl-carrier protein] => 3-Oxohexadecanoyl-[acp]. Tetradecanoyl-[acp] + Malonyl-[acyl-carrier protein] <=> 3-Oxohexadecanoyl-[acp] + CO2 + Acyl-carrier protein (R04968, EC 2.3.1.179). Catalysed by 3-oxoacyl-[acyl-carrier-protein] synthase II: FabB.
(26) 3-Oxohexadecanoyl-[acp] <=> (3R)-3-Hydroxypalmitoyl-[acyl-carrier protein]. (3R)-3-Hydroxypalmitoyl-[acyl-carrier protein] + NADP+ <=> 3-Oxohexadecanoyl-[acp] + NADPH + H+ (R04543, EC 1.1.1.100). Catalysed by 3-oxoacyl-[acyl-carrier protein] reductase: FabG.
(27) (3R)-3-Hydroxypalmitoyl-[acyl-carrier protein] <=> trans-Hexadec-2-enoyl-[acp]. (3R)-3-Hydroxypalmitoyl-[acyl-carrier protein] <=> trans-Hexadec-2-enoyl-[acp] + H2O (R04544, EC 4.2.1.59). Catalysed by 3-hydroxyacyl-[acyl-carrier-protein] dehydratase: FabA.
(28) trans-Hexadec-2-enoyl-[acp] <=> Hexadecanoyl-[acp]. Hexadecanoyl-[acp] + NAD+ <=> trans-Hexadec-2-enoyl-[acp] + NADH + H+ (R04969, EC 1.3.1.9). Catalysed by enoyl-[acyl-carrier protein] reductase II: PTH_1744.

## Reaction sequence 2 (genes listed for only part of it)
(1) Acetyl-CoA <=> Malonyl-CoA. ATP + Acetyl-CoA + HCO3- <=> ADP + Orthophosphate + Malonyl-CoA (R00742, EC 6.4.1.2). Catalysed by acetyl-CoA carboxylase, biotin carboxylase subunit: PTH_1175, AccC (PTH_1190); acetyl-CoA carboxylase carboxyl transferase subunit alpha: AccA (PTH_2216); acetyl-CoA carboxylase carboxyl transferase subunit beta: AccD (PTH_2217).
(2) Malonyl-CoA => Malonyl-[acyl-carrier protein]. Malonyl-CoA + Acyl-carrier protein <=> CoA + Malonyl-[acyl-carrier protein] (R01626, EC 2.3.1.39). Catalysed by [acyl-carrier-protein] S-malonyltransferase: FabD (PTH_1743).
(3) From the substrate of step 1: Acetyl-CoA => Acetyl-[acyl-carrier protein]. Reaction R01624. No gene is listed for this step.
(4) Acetyl-[acyl-carrier protein] + Malonyl-[acyl-carrier protein] => Acetoacetyl-[acp]. Reaction R04355 (FabB), as in step 1 of reaction sequence 1.
  Alternative to steps 3-4: Acetyl-CoA + Malonyl-[acyl-carrier protein] => Acetoacetyl-[acp]. Acetyl-CoA + Malonyl-[acyl-carrier protein] <=> Acetoacetyl-[acp] + CoA + CO2 (R10707, EC 2.3.1.180). Catalysed by 3-oxoacyl-[acyl-carrier-protein] synthase III: FabH (PTH_1745).

## Further reactions
  Hexadecanoic acid => Palmitoyl-CoA. ATP + Hexadecanoic acid + CoA <=> AMP + Palmitoyl-CoA + Diphosphate (R01280, EC 6.2.1.3). Catalysed by long-chain-fatty-acid---CoA ligase: CaiC (PTH_1376), CaiC (PTH_1890).
  Acyl-[acyl-carrier protein] + Malonyl-[acyl-carrier protein] => 3-Oxoacyl-[acyl-carrier protein]. Acyl-[acyl-carrier protein] + Malonyl-[acyl-carrier protein] <=> 3-Oxoacyl-[acyl-carrier protein] + CO2 + Acyl-carrier protein (R02768, EC 2.3.1.179). Catalysed by 3-oxoacyl-[acyl-carrier-protein] synthase II: FabB.
  3-Oxoacyl-[acyl-carrier protein] <=> (3R)-3-Hydroxyacyl-[acyl-carrier protein]. (3R)-3-Hydroxyacyl-[acyl-carrier protein] + NADP+ <=> 3-Oxoacyl-[acyl-carrier protein] + NADPH + H+ (R02767, EC 1.1.1.100). Catalysed by 3-oxoacyl-[acyl-carrier protein] reductase: FabG.
  (3R)-3-Hydroxyacyl-[acyl-carrier protein] <=> trans-2,3-Dehydroacyl-[acyl-carrier protein]. (3R)-3-Hydroxyacyl-[acyl-carrier protein] <=> trans-2,3-Dehydroacyl-[acyl-carrier protein] + H2O (R10208, EC 4.2.1.59). Catalysed by 3-hydroxyacyl-[acyl-carrier-protein] dehydratase: FabA.
  trans-2,3-Dehydroacyl-[acyl-carrier protein] <=> Acyl-[acyl-carrier protein]. Acyl-[acyl-carrier protein] + NAD+ <=> trans-2,3-Dehydroacyl-[acyl-carrier protein] + NADH + H+ (R01403, EC 1.3.1.9). Catalysed by enoyl-[acyl-carrier protein] reductase II: PTH_1744.
  Hexadecanoyl-[acp] + Malonyl-[acyl-carrier protein] => 3-Oxostearoyl-[acp]. Hexadecanoyl-[acp] + Malonyl-[acyl-carrier protein] <=> 3-Oxostearoyl-[acp] + Acyl-carrier protein + CO2 (R07762, EC 2.3.1.179). Catalysed by 3-oxoacyl-[acyl-carrier-protein] synthase II: FabB.
  3-Oxostearoyl-[acp] <=> (3R)-3-Hydroxyoctadecanoyl-[acyl-carrier protein]. 3-Oxostearoyl-[acp] + NADPH + H+ <=> (3R)-3-Hydroxyoctadecanoyl-[acyl-carrier protein] + NADP+ (R07763, EC 1.1.1.100). Catalysed by 3-oxoacyl-[acyl-carrier protein] reductase: FabG.
  (3R)-3-Hydroxyoctadecanoyl-[acyl-carrier protein] <=> (2E)-Octadecenoyl-[acp]. (3R)-3-Hydroxyoctadecanoyl-[acyl-carrier protein] <=> (2E)-Octadecenoyl-[acp] + H2O (R07764, EC 2.3.1.-, 4.2.1.-). Catalysed by 3-hydroxyacyl-[acyl-carrier-protein] dehydratase: FabA.
  (2E)-Octadecenoyl-[acp] <=> Octadecanoyl-[acyl-carrier protein]. (2E)-Octadecenoyl-[acp] + NADH + H+ <=> Octadecanoyl-[acyl-carrier protein] + NAD+ (R07765, EC 1.3.1.9). Catalysed by enoyl-[acyl-carrier protein] reductase II: PTH_1744.
  Long-chain fatty acid => Long-chain acyl-CoA. ATP + Long-chain fatty acid + CoA <=> AMP + Diphosphate + Long-chain acyl-CoA (R00390, EC 6.2.1.3). Catalysed by long-chain-fatty-acid---CoA ligase: CaiC.

## Other genes on the map
  AcpP (PTH_1740): acyl carrier protein [K02078]

Name of this pathway: Fatty acid biosynthesis - Pelotomaculum thermopropionicum
KEGG pathway pth00061
Class: Metabolism > Lipid metabolism

## Modules complete in this genome
  beta-Oxidation, acyl-CoA synthesis (M00086)
  Fatty acid biosynthesis, elongation (M00083)
